# Taurine and hypotaurine metabolism - Acetobacter vaccinii
KEGG pathway acek00430
Organism: Acetobacter vaccinii (Prokaryotes > Bacteria > Alphaproteobacteria > Acetobacter)
Genes are placed on KEGG's reference pathway by orthology. The organism may not use every step.
Class: Metabolism > Metabolism of other amino acids

## Phosphate acetyltransferase-acetate kinase pathway, acetyl-CoA => acetate (module M00579, complete in this genome)
1. Acetyl-CoA <=> Acetyl phosphate. Acetyl-CoA + Orthophosphate <=> CoA + Acetyl phosphate (R00230, EC 2.3.1.8). Catalysed by phosphate acetyltransferase: FLP30_02710.
2. Acetyl phosphate <=> Acetate. ATP + Acetate <=> ADP + Acetyl phosphate (R00315, EC 2.7.2.1). Catalysed by acetate kinase: FLP30_07730.

## Further reactions
L-Cysteate => Taurine. L-Cysteate <=> Taurine + CO2 (R01682, EC 4.1.1.15). Catalysed by glutamate decarboxylase: FLP30_01645.
Taurine => 5-L-Glutamyl-taurine. (5-L-Glutamyl)-peptide + Taurine <=> Peptide + 5-L-Glutamyl-taurine (R01687, EC 2.3.2.2). Catalysed by gamma-glutamyltranspeptidase / glutathione hydrolase: FLP30_09715, ggt (FLP30_02515), FLP30_04070.
3-Sulfino-L-alanine => Hypotaurine. 3-Sulfino-L-alanine <=> Hypotaurine + CO2 (R02466, EC 4.1.1.15). Catalysed by glutamate decarboxylase: FLP30_01645.

## Compounds on the reference map, across all species
Pyruvate; Acetyl-CoA; L-Glutamate; 2-Oxoglutarate; Acetate; L-Alanine; Acetaldehyde; Sulfite; L-Cysteine; Acetyl phosphate; Taurine; L-Cysteate; Hypotaurine; Sulfoacetaldehyde; 3-Sulfino-L-alanine; Cysteamine; Taurocyamine; N-Phosphotaurocyamine; Taurocholate; 2-Hydroxyethanesulfonate; 5-L-Glutamyl-taurine; Aminoacetaldehyde; Sulfoacetate; Sulfoacetyl-CoA

## Modules complete in this genome
Phosphate acetyltransferase-acetate kinase pathway, acetyl-CoA => acetate (M00579)

## Related pathways
Cysteine and methionine metabolism; Cyanoamino acid metabolism; Glutathione metabolism; Pyruvate metabolism; Sulfur metabolism
